CDC42 GTPase cycle

Organism: Gallus gallus
Source: Reactome R-GGA-9013148

Inferred computationally, by protein orthology, from the curated human pathway; names of forms and residue numbers follow that pathway's proteins.

Evidence (PubMed): 29858187, 31113848, 30621321, 29596304, 28350208, 30754684, 28029388, 32322580, 23406282, 28571533

Parent pathway: RHO GTPase cycle

Steps, following the curated links (steps without a link are placed after those that make their inputs):

Step 1. CDC42 GEFs activate CDC42
Reaction: GTP [cytosol] + CDC42:GDP [plasma membrane] => CDC42:GTP [plasma membrane] + GDP [cytosol]
Enzyme or catalyst: CDC42 GEFs [cytosol], guanyl-nucleotide exchange factor activity
Where:
  CDC42:GDP = complex of GDP, CDC42
  CDC42:GTP = complex of GTP, CDC42
  CDC42 GEFs = any of ARHGEF4, ARHGEF9, DNMBP, FGD3, FGD4, MCF2, MCF2L, PLEKHG1, PLEKHG3, SPATA13, ABR, ARHGEF5, ARHGEF6, ARHGEF10, ARHGEF11, ARHGEF12, ARHGEF16, ARHGEF26, BCR, DEF6, DOCK7, DOCK8, DOCK9, DOCK11, ECT2, FARP1, GNA13, ITSN1, NGEF, PREX1, PREX2, RASGRF2, TIAM1, TRIO, VAV2, VAV3
Evidence (PubMed): 15157669, 17214551, 16896804, 27798618, 15897194, 15485661, 25862245, 11606631, 15304341, 30853411, 10526156, 12432077, 18426980, 28860633, 27145964, 15601624, 7721814, 10559246, 22461490, 22004470, 9670022, 11912491, 23572525, 7753201, 11007481, 7479768, 21685891, 18056264, 8994827, 27096001, 25795300, 15107133, 11704860, 19605563, 18835169, 26129894, 9659915, 8643598, 16968698, 23406282, 16112081, 12351724, 17599059, 9438849, 12547822, 17702745, 11085924, 18363964, 11584276, 11884391, 15728722, 14512443, 24996924, 20679435, 10464238, 21542010, 14506234, 21989057, 31871319, 26887924, 18045877, 27555588, 15133129, 18838382, 28196833, 8810315, 12071859, 12221096, 11058585, 21454492, 28028151, 10523665, 11373293, 12172552, 17196961, 19934221, 15850391, 23255595, 22571869, 15023524, 23718289, 17145773, 10579713, 10523675, 12096337, 32203420, 21613211, 18653540
Leads to: step 2, step 4

Step 2. CDC42 GAPs stimulate CDC42 GTPase activity
Reaction: CDC42:GTP [plasma membrane] + H2O [cytosol] => Pi [cytosol] + CDC42:GDP [plasma membrane]
Enzyme or catalyst: CDC42 GAPs [cytosol], GTPase activator activity
Where:
  CDC42 GAPs = any of ARHGAP1, ARHGAP20, ARHGAP22, ARHGAP39, ARHGAP40, FAM13B, ARHGAP45, ABR, ARAP2, ARAP3, ARHGAP5, ARHGAP10, ARHGAP17, ARHGAP21, ARHGAP24, ARHGAP26, ARHGAP27, ARHGAP29, LOC101749378, ARHGAP31, ARHGAP33, ARHGAP35, ARHGAP42, ARHGAP44, BCR, CHN1, DEPDC1B, DLC1, GMIP, MYO9B, OPHN1, PIK3R1, PIK3R2, RACGAP1, RALBP1, SRGAP1, SRGAP2, SRGAP3, STARD8, STARD13, SYDE1, TAGAP
Evidence (PubMed): 9490638, 12531887, 22298643, 9846874, 10232922, 15302923, 11804589, 27481945, 28860633, 17765681, 10699171, 16519628, 25211221, 16184169, 25024229, 9497316, 15342493, 7479768, 15147912, 11804590, 21565175, 16777452, 15611138, 9268338, 25721503, 23200924, 21148482, 8021274, 7673236, 26529257, 11672528, 22096251, 11431473, 17932950, 25704760, 16116428, 11396949, 24335996, 16217026, 8537347, 15064355, 21865595, 31871319, 27216196, 12195014, 24259668, 12857875, 12093360, 24933155, 18929667, 17804252, 12773384, 11432776, 16777849, 17976533, 24086303, 9305890, 8649427, 12877655, 12650940, 24352656, 18786931, 16862148, 17077126, 32203420

Step 3. CDC42 GDIs block activation of CDC42
Reaction: CDC42 GDIs [cytosol] + CDC42:GDP [plasma membrane] => CDC42:GDP:CDC42 GDIs [cytosol]
Where:
  CDC42 GDIs = any of ARHGDIA, ARHGDIG, ARHGDIB, CAV1
  CDC42:GDP:CDC42 GDIs = complex of CDC42 GDIs, CDC42:GDP
Evidence (PubMed): 11306516, 16714282, 23434736, 9113980, 7512369

Step 4. CDC42 translocates to the endoplasmic reticulum membrane
Reaction: CDC42:GTP [plasma membrane] => CDC42:GTP [endoplasmic reticulum membrane]
Evidence (PubMed): 11149925
Leads to: step 5

Step 5. CDC42 binds effectors at the ER membrane
Reaction: CDC42 endoplasmic reticulum effectors + CDC42:GTP => CDC42:GTP:CDC42 endoplasmic reticulum effectors
Takes place in: endoplasmic reticulum membrane
Where:
  CDC42 endoplasmic reticulum effectors = any of KTN1, LBR, PalmC-YKT6
  KTN1 (as a complex) = complex of 2 KTN1
  PalmC-YKT6: with S-palmitoyl-L-cysteine at 194
  CDC42:GTP:CDC42 endoplasmic reticulum effectors = complex of CDC42 endoplasmic reticulum effectors, CDC42:GTP
Evidence (PubMed): 31871319, 8769096

Members (84): ABR, ARAP2, ARAP3, ARHGAP1, ARHGAP10, ARHGAP17, ARHGAP20, ARHGAP21, ARHGAP22, ARHGAP24, ARHGAP26, ARHGAP27, ARHGAP29, ARHGAP31, ARHGAP33, ARHGAP35, ARHGAP39, ARHGAP40, ARHGAP42, ARHGAP44, ARHGAP45, ARHGAP5, ARHGDIA, ARHGDIB, ARHGDIG, ARHGEF10, ARHGEF11, ARHGEF12, ARHGEF16, ARHGEF26, ARHGEF4, ARHGEF5, ARHGEF6, ARHGEF9, BCR, CAV1, CDC42, CHN1, DEF6, DEPDC1B, DLC1, DNMBP, DOCK11, DOCK7, DOCK8, DOCK9, ECT2, FAM13B, FARP1, FGD3, FGD4, GMIP, GNA13, ITSN1, KTN1, LBR, LOC101749378, MCF2, MCF2L, MYO9B, NGEF, OPHN1, PIK3R1, PIK3R2, PLEKHG1, PLEKHG3, PREX1, PREX2, RACGAP1, RALBP1, RASGRF2, SPATA13, SRGAP1, SRGAP2, SRGAP3, STARD13, STARD8, SYDE1, TAGAP, TIAM1, TRIO, VAV2, VAV3, YKT6